Organism: Solanum lycopersicum
Source: TomatoCyc table of 20230103 (computationally predicted pathway/genome database)

Reaction steps:
1. L-alanine + 2-oxoglutarate <=> pyruvate + L-glutamate (EC 2.6.1.2)
   enzyme: glutamate—pyruvate aminotransferase, encoded by Solyc01g007940.4, Solyc01g017610.1, Solyc01g017620.1, Solyc03g123600.4, Solyc03g123610.4, Solyc05g013380.3, Solyc05g031600.3, Solyc06g063090.4
2. L-glutamate + H2O + NAD+ => 2-oxoglutarate + ammonium + NADH + H+ (EC 1.4.1.2)
   enzyme: NAD-dependent glutamate dehydrogenase, encoded by Solyc10g078550.4, Solyc06g033860.2, Solyc05g052100.3, Solyc03g094010.3
   enzyme: glutamate dehydrogenase, encoded by GDH1
3. pyruvate + NADH + H+ <=> (R)-lactate + NAD+ (EC 1.1.1.28)
   no enzyme is linked to this step in the database
   follows step 1

Genes (12): Solyc01g007940, Solyc01g017610, Solyc01g017620, Solyc03g123600, Solyc03g123610, Solyc05g013380, Solyc05g031600, Solyc06g063090, gdh1, Solyc06g033860, Solyc05g052100, Solyc03g094010

Pathway name: L-alanine degradation II (to D-lactate)

Identifier: ALACAT2-PWY
Pathway class: L-alanine Degradation
Evidence in the reference record: computational

Summary (from the reference record of this pathway):
Summary from MetaCyc: Some anaerobic bacteria can ferment amino acids. [Clostridium] propionicum can ferment L-alanine as shown in this pathway and the associated pathway link. The amino group of L-alanine is transferred to 2-oxoglutarate, resulting in the formation of pyruvate and L-glutamate. 2-oxoglutarate is regenerated by NAD-dependent glutamate dehydrogenase, producing ammonia. pyruvate is reduced to (R)-lactate ((R)-lactate), which is subsequently reduced to propanoate. Pyruvate can also be oxidized to acetate and CO2 [PMID 6586495, 12603323, 11784332]. For information about the full pathway, see L-alanine fermentation to propanoate and acetate.
